MapMan bin: Protein biosynthesis > ribosome biogenesis > small ribosomal subunit (SSU) > SSU processome
Species: Cucumis sativus L.
Database: MapMan bin assignment (PLAZA 5.0)
Identifier: 17.1.3.2
Parent bin: Protein biosynthesis > ribosome biogenesis > small ribosomal subunit (SSU)
Child terms with annotated genes: Protein biosynthesis > ribosome biogenesis > small ribosomal subunit (SSU) > SSU processome > pre-40S ribosomal subunit nuclear assembly (27); Protein biosynthesis > ribosome biogenesis > small ribosomal subunit (SSU) > SSU processome > pre-40S ribosomal subunit nuclear export (4)

Protein biosynthesis > ribosome biogenesis > small ribosomal subunit (SSU) > SSU processome > pre-40S ribosomal subunit nuclear assembly (27):
- CsaV3_1G000640
- CsaV3_1G037130
- CsaV3_2G009090
- CsaV3_2G009570
- CsaV3_2G016400
- CsaV3_2G032850
- CsaV3_4G001370
- CsaV3_4G004170
- CsaV3_4G010040
- CsaV3_4G031200
- CsaV3_4G035140
- CsaV3_5G013180
- CsaV3_5G024730
- CsaV3_5G036970
- CsaV3_5G039540
- CsaV3_6G008550
- CsaV3_6G013520
- CsaV3_6G021640
- CsaV3_6G033830
- CsaV3_6G040110
- CsaV3_6G048920
- CsaV3_7G001920
- CsaV3_7G003080
- CsaV3_7G024290
- CsaV3_7G025330
- CsaV3_7G028370
- CsaV3_7G029310

Protein biosynthesis > ribosome biogenesis > small ribosomal subunit (SSU) > SSU processome > pre-40S ribosomal subunit nuclear export (4):
CsaV3_5G000960 CsaV3_3G003300 CsaV3_3G001200 CsaV3_3G003950
